A KEGG organism pathway
Organism: Caproicibacter fermentans (Prokaryotes > Bacteria > Clostridia > Caproicibacter)
Derived from the reference map by orthology, which does not show that the pathway is active here.

[Genes]
* HCR03_04845: 16S ribosomal RNA [K01977]
* HCR03_12340: 16S ribosomal RNA [K01977]
* HCR03_15700: 16S ribosomal RNA [K01977]
* HCR03_16910: 16S ribosomal RNA [K01977]
* HCR03_04825: 23S ribosomal RNA [K01980]
* HCR03_12360: 23S ribosomal RNA [K01980]
* HCR03_15720: 23S ribosomal RNA [K01980]
* HCR03_16930: 23S ribosomal RNA [K01980]
* rrf (HCR03_04475): 5S ribosomal RNA [K01985]
* rrf (HCR03_04810): 5S ribosomal RNA [K01985]
* rrf (HCR03_12385): 5S ribosomal RNA [K01985]
* rrf (HCR03_15735): 5S ribosomal RNA [K01985]
* rrf (HCR03_16935): 5S ribosomal RNA [K01985]
* HCR03_01815: 30S ribosomal protein S1 [K02945]
* HCR03_02885: bifunctional 4-hydroxy-3-methylbut-2-enyl diphosphate reductase/30S ribosomal protein S1 [K02945]
* rpsB (HCR03_01440): 30S ribosomal protein S2 [K02967]
* rpsC (HCR03_10420): 30S ribosomal protein S3 [K02982]
* rpsD (HCR03_10310): 30S ribosomal protein S4 [K02986]
* rpsE (HCR03_10365): 30S ribosomal protein S5 [K02988]
* HCR03_19135: 30S ribosomal protein S6 [K02990]
* rpsG (HCR03_02990): 30S ribosomal protein S7 [K02992]
* rpsH (HCR03_10380): 30S ribosomal protein S8 [K02994]
* rpsI (HCR03_12415): 30S ribosomal protein S9 [K02996]
* rpsJ (HCR03_10455): 30S ribosomal protein S10 [K02946]
* rpsK (HCR03_10315): 30S ribosomal protein S11 [K02948]
* rpsL (HCR03_02995): 30S ribosomal protein S12 [K02950]
* rpsM (HCR03_10320): 30S ribosomal protein S13 [K02952]
* HCR03_10385: type Z 30S ribosomal protein S14 [K02954]
* rpsO (HCR03_12525): 30S ribosomal protein S15 [K02956]
* rpsP (HCR03_05040): 30S ribosomal protein S16 [K02959]
* rpsQ (HCR03_10405): 30S ribosomal protein S17 [K02961]
* HCR03_19125: 30S ribosomal protein S18 [K02963]
* rpsS (HCR03_10430): 30S ribosomal protein S19 [K02965]
* HCR03_12695: 30S ribosomal protein S20 [K02968]
* HCR03_01610: 30S ribosomal protein S21 [K02970]
* rplA (HCR03_06600): 50S ribosomal protein L1 [K02863]
* rplB (HCR03_10435): 50S ribosomal protein L2 [K02886]
* rplC (HCR03_10450): 50S ribosomal protein L3 [K02906]
* rplD (HCR03_10445): 50S ribosomal protein L4 [K02926]
* rplE (HCR03_10390): 50S ribosomal protein L5 [K02931]
* rplF (HCR03_10375): 50S ribosomal protein L6 [K02933]
* HCR03_03650: 50S ribosomal protein L9 [K02939]
* HCR03_06595: 50S ribosomal protein L10 [K02864]
* rplK (HCR03_06605): 50S ribosomal protein L11 [K02867]
* rplL (HCR03_06590): 50S ribosomal protein L7/L12 [K02935]
* rplM (HCR03_12410): 50S ribosomal protein L13 [K02871]
* rplN (HCR03_10400): 50S ribosomal protein L14 [K02874]
* rplO (HCR03_10355): 50S ribosomal protein L15 [K02876]
* rplP (HCR03_10415): 50S ribosomal protein L16 [K02878]
* rplQ (HCR03_10300): 50S ribosomal protein L17 [K02879]
* rplR (HCR03_10370): 50S ribosomal protein L18 [K02881]
* rplS (HCR03_03275): 50S ribosomal protein L19 [K02884]
* rplT (HCR03_02070): 50S ribosomal protein L20 [K02887]
* rplU (HCR03_02800): 50S ribosomal protein L21 [K02888]
* rplV (HCR03_10425): 50S ribosomal protein L22 [K02890]
* rplW (HCR03_10440): 50S ribosomal protein L23 [K02892]
* HCR03_10395: 50S ribosomal protein L24 [K02895]
* rpmA (HCR03_02790): 50S ribosomal protein L27 [K02899]
* HCR03_03485: 50S ribosomal protein L28 [K02902]
* rpmC (HCR03_10410): 50S ribosomal protein L29 [K02904]
* rpmD (HCR03_10360): 50S ribosomal protein L30 [K02907]
* rpmE (HCR03_03035): 50S ribosomal protein L31 [K02909]
* rpmF (HCR03_03495): 50S ribosomal protein L32 [K02911]
* rpmG (HCR03_06620): 50S ribosomal protein L33 [K02913]
* rpmI (HCR03_02065): 50S ribosomal protein L35 [K02916]
* rpmJ (HCR03_10325): 50S ribosomal protein L36 [K02919]

The pathway described above: Ribosome - Caproicibacter fermentans
KEGG pathway cfem03010
Class: Genetic Information Processing > Translation
